A KEGG organism pathway
Organism: Leptosomus discolor (cuckoo roller) (Eukaryotes > Animals > Birds > other Telluraves)
Genes are placed on KEGG's reference pathway by orthology. The organism may not use every step.

[Reaction sequence 1]
Step 1: D-Glucose 1-phosphate => UDP-glucose. UTP + D-Glucose 1-phosphate <=> Diphosphate + UDP-glucose (R00289, EC 2.7.7.9). Catalysed by UTP--glucose-1-phosphate uridylyltransferase: UGP2 (104347363).
Step 2: UDP-glucose => UDP-glucuronate. UDP-glucose + H2O + 2 NAD+ <=> UDP-glucuronate + 2 NADH + 2 H+ (R00286, EC 1.1.1.22). Catalysed by UDPglucose 6-dehydrogenase: UGDH (104347620).
Step 3: UDP-glucuronate <=> beta-D-Glucuronoside. UDP-glucuronate + ROH <=> UDP + beta-D-Glucuronoside (R01383, EC 2.4.1.17). Catalysed by glucuronosyltransferase: 104345904, 104345905, 104347211, 104347214, 104352703, UGT2A2 (104345263).
Step 4: beta-D-Glucuronoside => D-Glucuronate. H2O + beta-D-Glucuronoside <=> D-Glucuronate + Alcohol (R01478, EC 3.2.1.31). Catalysed by beta-glucuronidase: 104351502; klotho: KL (104344705).
Step 5: D-Glucuronate <=> L-Gulonate. L-Gulonate + NADP+ <=> D-Glucuronate + NADPH + H+ (R01481, EC 1.1.1.2). Catalysed by alcohol dehydrogenase (NADP+): AKR1A1 (104352683).
Step 6: L-Gulonate <=> L-Gulono-1,4-lactone. L-Gulono-1,4-lactone + H2O <=> L-Gulonate (R02933, EC 3.1.1.17). Catalysed by gluconolactonase: 104341326, 104341394.
Step 7: L-Gulono-1,4-lactone => Ascorbate. L-Gulono-1,4-lactone + Oxygen <=> L-xylo-Hexulonolactone + Hydrogen peroxide (R03184, EC 1.1.3.8). Catalysed by L-gulonolactone oxidase: 104349619, 104349628. Then: Ascorbate <=> L-xylo-Hexulonolactone (R00647). Non-enzymatic. Alternatively: L-Gulono-1,4-lactone + Oxygen <=> Ascorbate + Hydrogen peroxide (R10053, EC 1.1.3.8). Catalysed by L-gulonolactone oxidase: 104349619, 104349628.

[Further reactions]
UDP-glucuronate => D-Glucuronate. UDP-glucuronate + H2O <=> UDP + D-Glucuronate (R08615, EC 2.4.1.17). Catalysed by glucuronosyltransferase: 104345904, 104345905, 104347211, 104347214, 104352703, UGT2A2.
D-Glucuronolactone <=> D-Glucarate. D-Glucuronolactone + NAD+ + 2 H2O <=> D-Glucarate + NADH + H+ (R02957, EC 1.2.1.3). Catalysed by aldehyde dehydrogenase (NAD+): ALDH2 (104340601), ALDH3A2 (104350119); aldehyde dehydrogenase family 9 member A1: ALDH9A1 (104341112); aldehyde dehydrogenase family 7 member A1: ALDH7A1 (104350723).
2,5-Dioxopentanoate <=> 2-Oxoglutarate. 2,5-Dioxopentanoate + NADP+ + H2O <=> 2-Oxoglutarate + NADPH + H+ (R00264, EC 1.2.1.3). Catalysed by aldehyde dehydrogenase (NAD+): ALDH2, ALDH3A2.

The pathway described above: Ascorbate and aldarate metabolism - Leptosomus discolor (cuckoo roller)
KEGG pathway ldi00053
Class: Metabolism > Carbohydrate metabolism

[Modules complete in this genome]
Ascorbate biosynthesis, animals, glucose-1P => ascorbate (M00129)
